S-adenosyl-L-methionine biosynthesis in Rhizobium altiplani

Class: Amino-acid biosynthesis. Proteins placed by automatic annotation (unreviewed entries).

Other members. Genes: AS026_08985 (A0A109JK52)
